One subsystem of EMBL GEMs Caulobacter segnis ATCC 21756, a genome-scale metabolic model of Caulobacter segnis ATCC 21756: 9 reactions and 6 genes.
The model file names no subsystems; reactions are grouped by the subsystem or pathway that their identifiers have in BiGG, VMH, KEGG or MetaCyc, so a group may be only a fragment of its pathway.

1. Aldehyde dehydrogenase  propanal  NAD
   H2O + Nicotinamide adenine dinucleotide + Propanal => 2 H+ + Nicotinamide adenine dinucleotide - reduced + Propionate (n-C3:0)  (cytosol)
   Genes: WP_013078858.1

2. Aldehyde dehydrogenase  aminoacetaldehyde  NAD
   H2O + Nicotinamide adenine dinucleotide + Aminoacetaldehyde => Glycine + H+ + Nicotinamide adenine dinucleotide - reduced  (cytosol)
   Genes: WP_013078858.1

3. Aldehyde dehydrogenase  hexanal  NAD, EC 1.2.1.3, 1.2.1.36, 1.2.1.48
   H2O + Nicotinamide adenine dinucleotide + Hexanal => 2 H+ + Hexanoate (n-C6:0) + Nicotinamide adenine dinucleotide - reduced  (cytosol)
   Genes: WP_013078858.1

4. Arabinose reductase, EC 1.1.1.2, 1.1.1.21
   L-Arabinose + H+ + Nicotinamide adenine dinucleotide phosphate - reduced <=> Nicotinamide adenine dinucleotide phosphate + L Arabinitol  (cytosol)
   Genes: B7G68_RS01340 [WP_013077447_1]

5. FORAMD, EC 3.5.1.49
   H2O + Formamide => Formate + Ammonium  (cytosol)
   Genes: B7G68_RS05595 [WP_013078252_1]

6. Glyoxalate carboligase, EC 4.1.1.47
   2 Glyoxylate + H+ => CO2 + 2 Hydroxy 3 oxopropanoate  (cytosol)

7. 2 hydroxy 3 oxopropionate reductase  NAD, EC 1.1.1, 1.1.1.60
   (R)-Glycerate + Nicotinamide adenine dinucleotide <=> H+ + Nicotinamide adenine dinucleotide - reduced + 2 Hydroxy 3 oxopropanoate  (cytosol)
   Genes: B7G68_RS13455 [WP_013079733_1]

8. Alpha N arabinofuranosidase
   3 H2O + Alpha L Arabinan => 3 L-Arabinose  (extracellular space)
   Genes: B7G68_RS09745 [WP_083778470_1]

9. Maltodextrin glucosidase  dextrin
   2 H2O + Dextrin => 2 D-Glucose  (cytosol)
   Genes: B7G68_RS15055 [WP_013080034_1]

Genes: WP_013078858.1, B7G68_RS01340, B7G68_RS05595, B7G68_RS13455, B7G68_RS09745, B7G68_RS15055

Subsystem: Carbohydrates and related molecules